# Protein homeostasis > ubiquitin-proteasome system > 26S proteasome > 19S regulatory particle > non-ATPase components > regulatory component RPN9

Organism: Aquilegia oxysepala
Source: MapMan bin assignment (PLAZA 5.0)

Genes assigned to this bin (3):
- Aqoxy2G02748
- Aqoxy2G01477
- Aqoxy2G04028

Identifier: 19.2.5.2.2.8
Parent bin: Protein homeostasis > ubiquitin-proteasome system > 26S proteasome > 19S regulatory particle > non-ATPase components
